Translation factors in Herminiimonas arsenicoxydans

Genome GCA_000026125.1 (Betaproteobacteria); 11 of 21 orthologous groups present.

- TufA, Translation elongation factor EF-Tu, a GTPase (COG0050): HEAR3168 (CAL63277.1, 396 aa), HEAR3180 (CAL63289.1, 396 aa)
- Pth, Peptidyl-tRNA hydrolase (COG0193; EC 3.1.1.29): HEAR2895 (CAL63009.1, 196 aa)
- PrfA, Protein chain release factor RF1 (COG0216): HEAR0185 (CAL60419.2, 361 aa)
- Efp, Translation elongation factor P (EF-P)/translation initiation factor 5A (eIF-5A) (COG0231): HEAR0988 (CAL61170.1, 191 aa)
- Tsf, Translation elongation factor EF-Ts (COG0264): HEAR1336 (CAL61509.1, 293 aa)
- InfC, Translation initiation factor IF-3 (COG0290): HEAR1800 (CAL61955.2, 156 aa)
- InfA, Translation initiation factor IF-1 (COG0361): HEAR3145 (CAL63254.1, 72 aa)
- FusA, Translation elongation factor EF-G, a GTPase (COG0480): HEAR3169 (CAL63278.1, 702 aa)
- InfB, Translation initiation factor IF-2, a GTPase (COG0532): HEAR2433 (CAL62564.1, 941 aa)
- PrfB, Protein chain release factor PrfB (COG1186): HEAR0033 (CAL60269.1, 136 aa), HEAR2229 (CAL62364.1, 325 aa)
- PrfC, Peptide chain release factor RF-3 (COG4108): HEAR0943 (CAL61126.1, 564 aa)
Not found in this genome: SUI1 (COG0023), SUI2 (COG1093), GCD2 (COG1184), eRF1 (COG1503), GCD7 (COG1601), TIF6 (COG1976), EFB1 (COG2092), SelB (COG3276), TEF1 (COG5256), GCD11 (COG5257)
